Pathway: Fructose and mannose metabolism - Pectobacterium colocasium
KEGG pathway pcoa00051
Organism: Pectobacterium colocasium (Prokaryotes > Bacteria > Enterobacteria > Pectobacterium)
The steps and any description are KEGG's general ones. This genome's genes are matched to them by orthology.
Only part of this genome's gene assignments is listed here.
Class: Metabolism > Carbohydrate metabolism

Reactions:
D-Mannose 6-phosphate <=> D-Mannose 1-phosphate (R01818, EC 5.4.2.8). Catalysed by phosphomannomutase: cpsG (PJ912_21390).
D-Fructose 1,6-bisphosphate <=> D-Glyceraldehyde 3-phosphate. D-Fructose 1,6-bisphosphate <=> Glycerone phosphate + D-Glyceraldehyde 3-phosphate (R01068, EC 4.1.2.13). Catalysed by fructose-bisphosphate aldolase, class II: PJ912_14910.
D-Glyceraldehyde 3-phosphate <=> Glycerone phosphate (R01015, EC 5.3.1.1). Catalysed by triosephosphate isomerase (TIM): tpiA (PJ912_11600).
D-Fructose 1-phosphate <=> Glycerone phosphate + D-Glyceraldehyde (R02568, EC 4.1.2.13). Catalysed by fructose-bisphosphate aldolase, class II: PJ912_14910.
D-Fructose => D-Fructose 1-phosphate. Protein N(pi)-phospho-L-histidine + D-Fructose <=> Protein histidine + D-Fructose 1-phosphate (R03232, EC 2.7.1.202). Catalysed by fructose PTS system EIIA component: PJ912_14925.
D-Sorbitol => Sorbitol 6-phosphate. Protein N(pi)-phospho-L-histidine + D-Sorbitol <=> Protein histidine + Sorbitol 6-phosphate (R05820, EC 2.7.1.198). Catalysed by glucitol/sorbitol PTS system EIIA component: PJ912_18240.
D-Allose 6-phosphate <=> D-Allulose 6-phosphate (R09030, EC 5.3.1.6). Catalysed by ribose 5-phosphate isomerase B: PJ912_18235.
D-Mannitol 1-phosphate <=> Mannitol. D-Mannitol 1-phosphate + H2O <=> Mannitol + Orthophosphate (R02167, EC 3.1.3.22). Catalysed by mannitol-1-/sugar-/sorbitol-6-phosphatase: PJ912_04040; mannitol-1-/sugar-/sorbitol-6-/2-deoxyglucose-6-phosphatase: hxpB (PJ912_24920).
